Organism: Baekduia soli. Proteins placed by automatic annotation (unreviewed entries).

Sub-pathway: D-glycero-alpha-D-manno-heptose 7-phosphate and D-glycero-beta-D-manno-heptose 7-phosphate from sedoheptulose 7-phosphate
Step 1 of 1: D-sedoheptulose-7-phosphate isomerase (EC 5.3.1.28). Genes: gmhA (FSW04_03035, A0A5B8U1G3)
  2 D-sedoheptulose 7-phosphate = D-glycero-alpha-D-manno-heptose 7-phosphate + D-glycero-beta-D-manno-heptose 7-phosphate [RHEA:27489]

Pathway: D-glycero-D-manno-heptose 7-phosphate biosynthesis (carbohydrate biosynthesis) in Baekduia soli.
